Organism: Cajanus cajan
Source: PlantRegMap
Method: promoter scan with the factor's binding motif, no further support

Genes with the motif in their promoter (307):
C.cajan_00228 C.cajan_00625 C.cajan_00633 C.cajan_00811 C.cajan_01380 C.cajan_01821 C.cajan_01904 C.cajan_01947 C.cajan_01980 C.cajan_02249 C.cajan_02472 C.cajan_02977 C.cajan_03079 C.cajan_03100 C.cajan_03103 C.cajan_03369 C.cajan_03668 C.cajan_03874 C.cajan_04029 C.cajan_04209 C.cajan_04219 C.cajan_04312 C.cajan_04365 C.cajan_04461 C.cajan_04497
C.cajan_04727 C.cajan_04859 C.cajan_04866 C.cajan_05254 C.cajan_05310 C.cajan_05578 C.cajan_05607 C.cajan_05609 C.cajan_05769 C.cajan_05819 C.cajan_05894 C.cajan_05917 C.cajan_05961 C.cajan_05967 C.cajan_06299 C.cajan_06381 C.cajan_06641 C.cajan_06781 C.cajan_06871 C.cajan_06945 C.cajan_06984 C.cajan_07407 C.cajan_07408 C.cajan_07433 C.cajan_07605
C.cajan_07764 C.cajan_07903 C.cajan_07950 C.cajan_07963 C.cajan_08039 C.cajan_08135 C.cajan_08150 C.cajan_08168 C.cajan_08187 C.cajan_08326 C.cajan_08435 C.cajan_08499 C.cajan_08962 C.cajan_08976 C.cajan_09128 C.cajan_09318 C.cajan_09336 C.cajan_09342 C.cajan_09537 C.cajan_09940 C.cajan_10073 C.cajan_10331 C.cajan_10362 C.cajan_10399 C.cajan_10969
C.cajan_10976 C.cajan_11062 C.cajan_11154 C.cajan_11239 C.cajan_11261 C.cajan_11569 C.cajan_11571 C.cajan_11649 C.cajan_11755 C.cajan_11902 C.cajan_11947 C.cajan_12026 C.cajan_12048 C.cajan_12410 C.cajan_12548 C.cajan_12719 C.cajan_12848 C.cajan_13387 C.cajan_13412 C.cajan_13500 C.cajan_13583 C.cajan_13643 C.cajan_13682 C.cajan_13772 C.cajan_13839
C.cajan_14011 C.cajan_14203 C.cajan_14400 C.cajan_14594 C.cajan_14835 C.cajan_15007 C.cajan_15069 C.cajan_15116 C.cajan_15135 C.cajan_15215 C.cajan_15216 C.cajan_15359 C.cajan_15361 C.cajan_15429 C.cajan_15527 C.cajan_15841 C.cajan_15924 C.cajan_15937 C.cajan_16103 C.cajan_16416 C.cajan_16489 C.cajan_16662 C.cajan_16663 C.cajan_16738 C.cajan_16789
C.cajan_16792 C.cajan_17887 C.cajan_18147 C.cajan_18449 C.cajan_18736 C.cajan_18800 C.cajan_18941 C.cajan_19070 C.cajan_19130 C.cajan_19444 C.cajan_20067 C.cajan_20140 C.cajan_20234 C.cajan_20364 C.cajan_20465 C.cajan_20674 C.cajan_20736 C.cajan_20822 C.cajan_20945 C.cajan_20996 C.cajan_21248 C.cajan_21612 C.cajan_21634 C.cajan_21849 C.cajan_21874
C.cajan_21907 C.cajan_22533 C.cajan_22602 C.cajan_22623 C.cajan_22908 C.cajan_23349 C.cajan_23380 C.cajan_23540 C.cajan_23698 C.cajan_23821 C.cajan_23838 C.cajan_23951 C.cajan_23992 C.cajan_24005 C.cajan_24075 C.cajan_24257 C.cajan_24711 C.cajan_24789 C.cajan_24894 C.cajan_24910 C.cajan_24986 C.cajan_25614 C.cajan_26111 C.cajan_26256 C.cajan_26378
C.cajan_26497 C.cajan_26507 C.cajan_26587 C.cajan_26856 C.cajan_27223 C.cajan_27654 C.cajan_27862 C.cajan_27873 C.cajan_27969 C.cajan_28027 C.cajan_28040 C.cajan_28075 C.cajan_28314 C.cajan_28325 C.cajan_28553 C.cajan_28585 C.cajan_28636 C.cajan_28762 C.cajan_29002 C.cajan_29111 C.cajan_29752 C.cajan_29851 C.cajan_30042 C.cajan_30529 C.cajan_30629
C.cajan_30666 C.cajan_30717 C.cajan_30720 C.cajan_30721 C.cajan_30779 C.cajan_30916 C.cajan_30965 C.cajan_30983 C.cajan_31364 C.cajan_31483 C.cajan_31693 C.cajan_31873 C.cajan_31906 C.cajan_31960 C.cajan_32050 C.cajan_32349 C.cajan_32434 C.cajan_32678 C.cajan_32700 C.cajan_32717 C.cajan_32775 C.cajan_32937 C.cajan_32958 C.cajan_33134 C.cajan_33159
C.cajan_33164 C.cajan_33259 C.cajan_33735 C.cajan_33796 C.cajan_34157 C.cajan_34158 C.cajan_34168 C.cajan_34267 C.cajan_34462 C.cajan_34585 C.cajan_34795 C.cajan_34848 C.cajan_34904 C.cajan_35316 C.cajan_35472 C.cajan_36285 C.cajan_37042 C.cajan_37292 C.cajan_37310 C.cajan_37498 C.cajan_37866 C.cajan_37875 C.cajan_37877 C.cajan_37927 C.cajan_37958
C.cajan_37965 C.cajan_37981 C.cajan_37982 C.cajan_38253 C.cajan_38290 C.cajan_38420 C.cajan_38828 C.cajan_39054 C.cajan_39114 C.cajan_39616 C.cajan_39757 C.cajan_39786 C.cajan_39924 C.cajan_40039 C.cajan_40156 C.cajan_40256 C.cajan_40563 C.cajan_40656 C.cajan_40684 C.cajan_41038 C.cajan_41175 C.cajan_41592 C.cajan_41807 C.cajan_41828 C.cajan_41863
C.cajan_41963 C.cajan_41978 C.cajan_42013 C.cajan_42014 C.cajan_42047 C.cajan_42078 C.cajan_42119 C.cajan_42272 C.cajan_42438 C.cajan_42801 C.cajan_43021 C.cajan_43126 C.cajan_43382 C.cajan_43963 C.cajan_44435 C.cajan_44649 C.cajan_44685 C.cajan_44923 C.cajan_44925 C.cajan_45648 C.cajan_45938 C.cajan_46250 C.cajan_46258 C.cajan_46327 C.cajan_46793
C.cajan_47406 C.cajan_47623 C.cajan_47679 C.cajan_47756 C.cajan_47915 C.cajan_48172 C.cajan_48369

Regulon: C.cajan_20664 targets
